UMP biosynthesis via salvage pathway in Galbibacter orientalis DSM 19592

Class: Pyrimidine metabolism. Proteins placed by automatic annotation (unreviewed entries).

Sub-pathway: UMP from uridine
Step 1 of 1: uridine/cytidine kinase (EC 2.7.1.48). Genes: JoomaDRAFT_2279 (I3C6M4)
  uridine + ATP = UMP + ADP + H(+) [RHEA:16825]
  cytidine + ATP = CMP + ADP + H(+) [RHEA:24674]
